Threonine and Lysine Metabolism in Vibrio navarrensis ATCC 51183
Subsystem of EMBL GEMs Vibrio navarrensis ATCC 51183, a genome-scale metabolic model of Vibrio navarrensis ATCC 51183. It holds 13 reactions and 19 genes.
The model file names no subsystems; reactions are grouped by the subsystem or pathway that their identifiers have in BiGG, VMH, KEGG or MetaCyc, so a group may be only a fragment of its pathway.

reaction | equation | compartment | EC | gene rule | PMID
ASPK: Aspartate kinase | L-Aspartate + ATP <-> 4-Phospho-L-aspartate + ADP | cytosol | 2.7.2.4 | EA26_RS02260 [WP_039422983_1] or thrA [WP_039424067_1] or EA26_RS09940 [WP_039427194_1] or EA26_RS17880 [WP_039430469_1] or lysC [WP_039430639_1] | -
ASAD: Aspartate-semialdehyde dehydrogenase | L-Aspartate 4-semialdehyde + NADP+ + Phosphate <-> 4-Phospho-L-aspartate + H+ + NADPH | cytosol | 1.2.1.11 | asd [WP_039429973_1] or EA26_RS16225 [WP_039430085_1] | -
ATHRDHr: L-allo-threonine dehydrogenase | L-Allo-threonine + NADP+ <-> L-2-Amino-3-oxobutanoate + H+ + NADPH | cytosol | 1.1.1.381 | - | -
HSDy: Homoserine dehydrogenase (NADPH) | L-Homoserine + NADP+ <-> L-Aspartate 4-semialdehyde + H+ + NADPH | cytosol | 1.1.1.3 | EA26_RS02260 [WP_039422983_1] or thrA [WP_039424067_1] | -
DHDPS: Dihydrodipicolinate synthase | L-Aspartate 4-semialdehyde + Pyruvate -> 2,3-Dihydrodipicolinate + H+ + 2 H2O | cytosol | - | dapA [WP_039430229_1] | -
DHDPRy: Dihydrodipicolinate reductase (NADPH) | 2,3-Dihydrodipicolinate + H+ + NADPH -> NADP+ + 2,3,4,5-Tetrahydrodipicolinate | cytosol | 1.3.1.26 | dapB [WP_039428736_1] | -
THDPS: Tetrahydrodipicolinate succinylase | H2O + Succinyl-CoA + 2,3,4,5-Tetrahydrodipicolinate -> CoA + N-Succinyl-2-L-amino-6-oxoheptanedioate | cytosol | 2.3.1.117 | dapD [WP_039430347_1] | -
SDPTA: Succinyldiaminopimelate transaminase | 2-Oxoglutarate + N-Succinyl-LL-2,6-diaminoheptanedioate <-> L-Glutamate + N-Succinyl-2-L-amino-6-oxoheptanedioate | cytosol | 2.6.1.17 | EA26_RS08825 [WP_039426836_1] or EA26_RS13260 [WP_039428307_1] or EA26_RS19285 [WP_039431187_1] | -
HSK: Homoserine kinase | ATP + L-Homoserine -> ADP + H+ + O-Phospho-L-homoserine | cytosol | 2.7.1.39 | thrB [WP_039424070_1] | -
THRS: Threonine synthase | H2O + O-Phospho-L-homoserine -> Phosphate + L-Threonine | cytosol | 4.2.3.1 | thrC [WP_039424072_1] | -
SDPDS: Succinyl-diaminopimelate desuccinylase | H2O + N-Succinyl-LL-2,6-diaminoheptanedioate -> LL-2,6-Diaminoheptanedioate + Succinate | cytosol | 3.5.1.18 | dapE [WP_039430221_1] | -
DAPE: Diaminopimelate epimerase | LL-2,6-Diaminoheptanedioate <-> Meso-2,6-Diaminoheptanedioate | cytosol | 5.1.1.7 | dapF [WP_039422160_1] | -
DAPDC: Diaminopimelate decarboxylase | Meso-2,6-Diaminoheptanedioate + H+ -> CO2 + L-Lysine | cytosol | 4.1.1.20 | lysA [WP_039422162_1] or EA26_RS01650 [WP_039422722_1] | -

Genes: asd, EA26_RS16225, EA26_RS02260, thrA, EA26_RS09940, EA26_RS17880, lysC, lysA, EA26_RS01650, dapF, dapB, dapA, thrB, dapE, EA26_RS08825, EA26_RS13260, EA26_RS19285, dapD, thrC